Pathway: Glycosaminoglycan degradation - Telopea speciosissima (New South Wales waratah)
KEGG pathway tss00531
Organism: Telopea speciosissima (New South Wales waratah) (Eukaryotes > Plants > Eudicots > Protea family)
The steps and any description are KEGG's general ones. This genome's genes are matched to them by orthology.
Class: Metabolism > Glycan biosynthesis and metabolism

## Keratan sulfate degradation (module M00079, partly present)
1. Keratan sulfate => (Gal)2 (GlcNAc)2 (S)3. Reaction R07805. No gene is listed for this step.
2. (Gal)2 (GlcNAc)2 (S)3 => (Gal)2 (GlcNAc)2 (S)2. Reaction R07806. No gene is listed for this step.
3. (Gal)2 (GlcNAc)2 (S)2 => (Gal)1 (GlcNAc)2 (S)2. G01977 + H2O <=> G13073 + D-Galactose (R07807, EC 3.2.1.23). Catalysed by beta-galactosidase: 122654446.
4. (Gal)1 (GlcNAc)2 (S)2 => (Gal)1 (GlcNAc)2 (S)1. Reaction R07808. No gene is listed for this step.
5. (Gal)1 (GlcNAc)2 (S)1 => (Gal)1 (GlcNAc)1 (S)1. G13074 + H2O <=> G01391 + N-Acetyl-D-glucosamine (R07809, EC 3.2.1.52). Catalysed by hexosaminidase: 122642209, 122644198, 122666663, 122672882.
  Alternative to steps 4-5: (Gal)1 (GlcNAc)2 (S)2 => (Gal)1 (GlcNAc)1 (S)1. G13073 + H2O <=> G01391 + N-Acetyl-D-glucosamine 6-sulfate (R07810, EC 3.2.1.52). Catalysed by hexosaminidase: 122642209, 122644198, 122666663, 122672882.

## Further reactions
  Heparan sulfate <=> (GlcA)2 (GlcN)1 (GlcNAc)1 (LIdoA)1 (S)4. Heparan sulfate + H2O <=> Heparan sulfate + G13034 (R07811, EC 3.2.1.166). Catalysed by heparanase: 122650329, 122654626, 122654870, 122671697.
  (GlcA)2 (GlcNAc)2 (S)2 => (GlcA)2 (GlcNAc)1 (S)2. G13038 + H2O <=> G13039 + N-Acetyl-D-glucosamine (R07816, EC 3.2.1.50). Catalysed by alpha-N-acetylglucosaminidase: 122641958, 122642593.
